Murein Biosynthesis in Micromonospora pallida DSM 43817
Subsystem of EMBL GEMs Micromonospora pallida DSM 43817, a genome-scale metabolic model of Micromonospora pallida DSM 43817. It holds 10 reactions and 7 genes.
The model file names no subsystems; reactions are grouped by the subsystem or pathway that their identifiers have in BiGG, VMH, KEGG or MetaCyc, so a group may be only a fragment of its pathway.

- H2O + Two linked disacharide pentapeptide and tripeptide murein units (uncrosslinked, middle of chain) → D-Alanine + Two linked disacharide tetrapeptide and tripeptide murein units (uncrosslinked, middle of chain) in the periplasm. Murein D,D-carboxypeptidase (murein5p3p) (periplasm) (EC 3.4.16.4), encoded by WP_091646599.1.
- 2 Undecaprenyl-diphospho-N-acetylmuramoyl-(N-acetylglucosamine)-L-ala-D-glu-meso-2,6-diaminopimeloyl-D-ala-D-ala [cytosol] → 2 H+ [cytosol] + 2 Undecaprenyl diphosphate [cytosol] + Two linked disacharide pentapeptide murein units (uncrosslinked, middle of chain) [periplasm]. Murein polymerizing transglycosylase, encoded by WP_091638775.1 or WP_091648287.1 or WP_091651582.1 or WP_091654149.1 or (WP_091648236.1 and WP_091651582.1).
- Two linked disacharide pentapeptide murein units (uncrosslinked, middle of chain) → D-Alanine + Two disacharide linked murein units, pentapeptide crosslinked tetrapeptide (A2pm->D-ala) (middle of chain) in the periplasm. Murein crosslinking transpeptidase 1A:(A2pm->D-ala) (periplasm), encoded by WP_091648087.1 or WP_091651582.1.
- H2O + Two disacharide linked murein units, pentapeptide crosslinked tetrapeptide (A2pm->D-ala) (middle of chain) → D-Alanine + Two disacharide linked murein units, tetrapeptide corsslinked tetrapeptide (A2pm->D-ala) (middle of chain) in the periplasm. Murein D,D-carboxypeptidase (murein5px4p) (periplasm) (EC 3.4.16.4), encoded by WP_091646599.1.
- Two linked disacharide pentapeptide murein units (uncrosslinked, middle of chain) → D-Alanyl-D-alanine + Two disacharide linked murein units, pentapeptide corsslinked tripeptide (A2pm->A2pm) (middle of chain) in the periplasm. Murein crosslinking transpeptidase 1B:(A2pm->A2pm) (periplasm), encoded by WP_091648087.1 or WP_091651582.1.
- H2O + Two linked disacharide pentapeptide murein units (uncrosslinked, middle of chain) → D-Alanine + Two linked disacharide pentapeptide and tetrapeptide murein units (uncrosslinked, middle of chain) in the periplasm. Murein D,D-carboxypeptidase (murein5p5p) (periplasm) (EC 3.4.16.4), encoded by WP_091646599.1.
- H2O + Two linked disacharide pentapeptide and tetrapeptide murein units (uncrosslinked, middle of chain) → D-Alanine + Two linked disacharide tetrapeptide murein units (uncrosslinked, middle of chain) in the periplasm. Murein D,D-carboxypeptidase (murein5p4p) (periplasm) (EC 3.4.16.4), encoded by WP_091646599.1.
- Undecaprenyl-diphospho-N-acetylmuramoyl-(N-acetylglucosamine)-L-ala-D-glu-meso-2,6-diaminopimeloyl-D-ala-D-ala [cytosol] + Two linked disacharide pentapeptide murein units (uncrosslinked, middle of chain) [periplasm] → H+ [cytosol] + Undecaprenyl diphosphate [cytosol] + Three linked disacharide pentapeptide murein units (uncrosslinked, middle of chain) [periplasm]. Murein polymerizing transglycosylase 2 (three linked units), encoded by WP_091651582.1 or (WP_091648236.1 and WP_091651582.1).
- Three linked disacharide pentapeptide murein units (uncrosslinked, middle of chain) → 2 D-Alanine + Three disacharide linked murein units (pentapeptide crosslinked tetrapeptide (A2pm->D-ala) tetrapeptide corsslinked tetrapeptide (A2pm->D-ala)) (middle of chain) in the periplasm. Murein crosslinking transpeptidase 1A:(A2pm->D-ala) (periplasm), encoded by WP_091648087.1 or WP_091651582.1.
- H2O + Three disacharide linked murein units (pentapeptide crosslinked tetrapeptide (A2pm->D-ala) tetrapeptide corsslinked tetrapeptide (A2pm->D-ala)) (middle of chain) → D-Alanine + Three disacharide linked murein units (tetrapeptide crosslinked tetrapeptide (A2pm->D-ala) & tetrapeptide corsslinked tetrapeptide (A2pm->D-ala)) (middle of chain) in the periplasm. Murein D,D-carboxypeptidase (murein5px4px4p) (periplasm) (EC 3.4.16.4), encoded by WP_091646599.1.

Genes: WP_091648087.1, WP_091651582.1, WP_091646599.1, WP_091638775.1, WP_091648287.1, WP_091654149.1, WP_091648236.1